# Fatty acid degradation - Borreliella californiensis
KEGG pathway bcaf00071
Organism: Borreliella californiensis (Prokaryotes > Bacteria > Spirochaetota > Borreliella)
The steps and any description are KEGG's general ones. This genome's genes are matched to them by orthology.
Only part of this genome's gene assignments is listed here.
Class: Metabolism > Lipid metabolism

Reactions:
  Hexadecanoic acid <=> Palmitoyl-CoA. ATP + Hexadecanoic acid + CoA <=> AMP + Palmitoyl-CoA + Diphosphate (R01280, EC 6.2.1.3). Catalysed by long-chain-fatty-acid---CoA ligase: QIA17_01210, QIA17_03485.

Modules complete in this genome:
  beta-Oxidation, acyl-CoA synthesis (M00086)
